Organism: Strongyloides papillosus. Proteins placed by automatic annotation (unreviewed entries).

Sub-pathway: 5,6,7,8-tetrahydrofolate from 7,8-dihydrofolate
Step 1 of 1: dihydrofolate reductase (EC 1.5.1.3). Genes: A0A0N5BR60, A0A0N5BRD7
  (6S)-5,6,7,8-tetrahydrofolate + NADP(+) = 7,8-dihydrofolate + NADPH + H(+) [RHEA:15009]

Pathway: tetrahydrofolate biosynthesis (cofactor biosynthesis) in Strongyloides papillosus.
